Organism: Salegentibacter agarivorans. Proteins placed by automatic annotation (unreviewed entries).

Sub-pathway: CTP from cytidine
Step 1 of 3: uridine/cytidine kinase (EC 2.7.1.48). Genes: SAMN04488033_101406 (A0A1I2K150)
  uridine + ATP = UMP + ADP + H(+) [RHEA:16825]
  cytidine + ATP = CMP + ADP + H(+) [RHEA:24674]

Pathway: CTP biosynthesis via salvage pathway (pyrimidine metabolism) in Salegentibacter agarivorans.
